Organism: Aegilops tauschii
Source: MapMan bin assignment (PLAZA 5.0)

Genes assigned to this bin (1):
- AET2Gv20249300

MapMan bin: Carbohydrate metabolism > starch metabolism > degradation > maltose metabolism > cytosolic glucanotransferase (DPE2)
Identifier: 3.2.3.5.1
Parent bin: Carbohydrate metabolism > starch metabolism > degradation > maltose metabolism
